Organism: Parafilimonas terrae. Proteins placed by automatic annotation (unreviewed entries).

Sub-pathway: UDP from UMP (UMPK route)
Step 1 of 1: UMP kinase (EC 2.7.4.22). Genes: pyrH (SAMN05444277_10481, A0A1I5UY66)
  UMP + ATP = UDP + ADP [RHEA:24400]

Sub-pathway: CTP from UDP
Step 2 of 2: CTP synthase (glutamine hydrolyzing) (EC 6.3.4.2). Genes: pyrG (SAMN05444277_10428, A0A1I5UT87)
  UTP + L-glutamine + ATP + H2O = CTP + L-glutamate + ADP + phosphate + 2 H(+) [RHEA:26426]
  L-glutamine + H2O = L-glutamate + NH4(+) [RHEA:15889]
  UTP + NH4(+) + ATP = CTP + ADP + phosphate + 2 H(+) [RHEA:16597]

Pathway: CTP biosynthesis via de novo pathway (pyrimidine metabolism) in Parafilimonas terrae.
